Organism: Oryza brachyantha
Source: MapMan bin assignment (PLAZA 5.0)

Genes assigned to this bin (1):
- LOC102714174 (ABC transporter I family member 1)

MapMan bin: Cellular respiration > oxidative phosphorylation > cytochrome c > CCM cytochrome c maturation system (system I) > CcmABC complex > ATP-binding component CcmA
Identifier: 2.4.4.2.1.1
Parent bin: Cellular respiration > oxidative phosphorylation > cytochrome c > CCM cytochrome c maturation system (system I) > CcmABC complex
